UDP-alpha-D-glucuronate biosynthesis in Paenibacillus sambharensis

Class: Nucleotide-sugar biosynthesis. Proteins placed by automatic annotation (unreviewed entries).

Sub-pathway: UDP-alpha-D-glucuronate from UDP-alpha-D-glucose
Step 1 of 1: UDP-glucose 6-dehydrogenase (EC 1.1.1.22). Genes: DNH61_13430 (A0A2W1L8E0), DNH61_13415 (A0A2W1L9D7), DNH61_00280 (A0A2W1LGC5)
  UDP-alpha-D-glucose + 2 NAD(+) + H2O = UDP-alpha-D-glucuronate + 2 NADH + 3 H(+) [RHEA:23596]
